# Protein biosynthesis > ribosome biogenesis > small ribosomal subunit (SSU) > SSU processome > pre-40S ribosomal subunit nuclear assembly > assembly factor (ENP1)

Organism: Petunia axillaris
Source: MapMan bin assignment (PLAZA 5.0)

Genes assigned to this bin (1):
- Peaxi162Scf00111g00723

Identifier: 17.1.3.2.1.5
Parent bin: Protein biosynthesis > ribosome biogenesis > small ribosomal subunit (SSU) > SSU processome > pre-40S ribosomal subunit nuclear assembly
